Organism: Chenopodium quinoa
Source: MapMan bin assignment (MapMan store resource 546)

Genes assigned to this bin (10):
aur62008174-ra, aur62008890-ra, aur62017156-ra, aur62026625-ra, aur62028751-ra, aur62031820-ra, aur62032662-ra, aur62034879-ra, aur62035311-ra, aur62035648-ra

MapMan bin: Phytohormone action > signalling peptides > NCRP (non-cysteine-rich-peptide) category > GLV/RGF/CLEL-peptide activity > RGF-peptide receptor (RGFR)
Identifier: 11.10.1.8.2
Parent bin: Phytohormone action > signalling peptides > NCRP (non-cysteine-rich-peptide) category > GLV/RGF/CLEL-peptide activity
